1-deoxy-D-xylulose 5-phosphate biosynthesis in Streptomyces ficellus

Class: Metabolic intermediate biosynthesis. Proteins placed by automatic annotation (unreviewed entries).

Sub-pathway: 1-deoxy-D-xylulose 5-phosphate from D-glyceraldehyde 3-phosphate and pyruvate
Step 1 of 1: 1-deoxy-D-xylulose-5-phosphate synthase (EC 2.2.1.7). Genes: dxs (EIZ62_04330, A0A6I6FBM5), dxs (EIZ62_06710, A0A6I6FKD7)
  D-glyceraldehyde 3-phosphate + pyruvate + H(+) = 1-deoxy-D-xylulose 5-phosphate + CO2 [RHEA:12605]
